Cysteine Metabolism in Paracoccus seriniphilus DSM 14827
Subsystem of EMBL GEMs Paracoccus seriniphilus DSM 14827, a genome-scale metabolic model of Paracoccus seriniphilus DSM 14827. It holds 10 reactions and 20 genes.
The model file names no subsystems; reactions are grouped by the subsystem or pathway that their identifiers have in BiGG, VMH, KEGG or MetaCyc, so a group may be only a fragment of its pathway.

1. Alanyl aminopeptidase (cys-gly) (AMPTASECG), EC 3.4.13.18
   Cys-Gly + H2O => L-Cysteine + Glycine  (cytosol)
   Genes: WP_089342662.1 or WP_089343273.1 or WP_089344765.1

2. Cysteine Desulfhydrase (CYSDS), EC 4.4.1.8
   L-Cysteine + H2O => Hydrogen sulfide + Ammonium + Pyruvate  (cytosol)
   Genes: WP_089345608.1 or WP_089345634.1

3. Cysteine synthase (CYSS), EC 2.5.1.65
   O-Acetyl-L-serine + Hydrogen sulfide => Acetate + L-Cysteine + H+  (cytosol)
   Genes: WP_089343565.1 or WP_089343567.1

4. Sulfate adenyltransferase (SADT2), EC 2.7.7.4
   ATP + GTP + H2O + Sulfate => Adenosine 5'-phosphosulfate + GDP + Phosphate + Diphosphate  (cytosol)
   Genes: WP_089345724.1 or (WP_089342784.1 and WP_089344867.1)

5. Adenylyl-sulfate kinase (ADSK), EC 2.7.1.25
   Adenosine 5'-phosphosulfate + ATP => ADP + H+ + 3'-Phosphoadenylyl sulfate  (cytosol)
   Genes: WP_089342919.1

6. Phosphoadenylyl-sulfate reductase (thioredoxin) (PAPSR), EC 1.8.4.8
   3'-Phosphoadenylyl sulfate + Reduced thioredoxin => 2 H+ + Adenosine 3',5'-bisphosphate + Sulfite + Oxidized thioredoxin  (cytosol)
   Genes: WP_089342416.1 or WP_089344773.1 or WP_089345686.1

7. 3',5'-bisphosphate nucleotidase (BPNT), EC 3.1.3.7
   H2O + Adenosine 3',5'-bisphosphate => AMP + Phosphate  (cytosol)
   Genes: WP_089342445.1 or WP_089344572.1

8. Phosphoadenylyl-sulfate reductase (glutaredoxin) (PAPSR2), EC 1.8.4.8
   Glutaredoxin (reduced) + 3'-Phosphoadenylyl sulfate => Glutaredoxin (oxidized) + 2 H+ + Adenosine 3',5'-bisphosphate + Sulfite  (cytosol)
   Genes: WP_089343704.1

9. Serine O-acetyltransferase (SERAT), EC 2.3.1.30
   Acetyl-CoA + L-Serine <=> O-Acetyl-L-serine + CoA  (cytosol)
   Genes: WP_089343144.1 or WP_089344727.1

10. O-acetyl-L-serine sulfhydrylase (SLCYSS), EC 2.5.1.47
   O-Acetyl-L-serine + Thiosulfate => Acetate + S-Sulfo-L-cysteine  (cytosol)
   Genes: WP_089343813.1

Genes: WP_089342919.1, WP_089342662.1, WP_089343273.1, WP_089344765.1, WP_089342445.1, WP_089344572.1, WP_089345608.1, WP_089345634.1, WP_089343565.1, WP_089343567.1, WP_089342416.1, WP_089344773.1, WP_089345686.1, WP_089343704.1, WP_089345724.1, WP_089342784.1, WP_089344867.1, WP_089343144.1, WP_089344727.1, WP_089343813.1